Pentose and glucuronate interconversions in Enterococcus faecalis ERR2221236
Subsystem of AGORA2 Enterococcus faecalis ERR2221236, a genome-scale metabolic model of Enterococcus faecalis ERR2221236, version 2.01. It holds 5 reactions and 6 genes.

1. L-arabinitol:NADP oxidoreductase, EC 1.1.1.21
   L-arabinitol + NADP+ <=> L-arabinose + H+ + NADPH  (cytosol)
   Genes: ERR2221236.contigs.RAST.CDS.1945 or ERR2221236.contigs.RAST.CDS.2237

2. D-mannonate hydrolyase, EC 4.2.1.8
   D-Mannonate => 2-Dehydro-3-deoxy-D-gluconate + H2O  (cytosol)
   Genes: ERR2221236.contigs.RAST.CDS.620

3. 2-dehydro-3-deoxygluconokinase, EC 2.7.1.178, 2.7.1.45
   2-Dehydro-3-deoxy-D-gluconate + ATP => 2-Dehydro-3-deoxy-D-gluconate 6-phosphate + ADP + H+  (cytosol)
   Genes: ERR2221236.contigs.RAST.CDS.2288

4. L-ribulose-phosphate 4-epimerase, EC 5.1.3.4
   L-Ribulose 5-phosphate <=> D-xylulose 5-phosphate(2-)  (cytosol)
   Genes: ERR2221236.contigs.RAST.CDS.1951

5. Rhamnulokinase, EC 2.7.1.5
   ATP + L-xylulose <=> ADP + H+ + L-Xylulose 1-phosphate  (cytosol)
   Genes: ERR2221236.contigs.RAST.CDS.2280

Genes: ERR2221236.contigs.RAST.CDS.1945, ERR2221236.contigs.RAST.CDS.2237, ERR2221236.contigs.RAST.CDS.2288, ERR2221236.contigs.RAST.CDS.620, ERR2221236.contigs.RAST.CDS.1951, ERR2221236.contigs.RAST.CDS.2280